Carbohydrate metabolism > nucleotide sugar biosynthesis > UDP-N-acetylglucosamine biosynthesis > salvage biosynthesis > N-acetylglucosamine kinase
Chara braunii, MapMan bin assignment (PLAZA 5.0)

Identifier: 3.13.9.2.1
Parent bin: Carbohydrate metabolism > nucleotide sugar biosynthesis > UDP-N-acetylglucosamine biosynthesis > salvage biosynthesis

Genes assigned to this bin (1):
- CBR_g20100
